# GlycosylTransferase family GT120

CAZy family.
Activities in Family: Retaining undecaprenyl-diphospho-oligosaccharyl transferase (O-antigen polymerase) (EC 2.4.99.-);
Mechanism: Retaining (inferred) a
Note: More information coming soon.

Characterized enzymes:
retaining undecaprenyl-diphospho-oligosaccharyl transferase (ECA polymerase; WzyE), EC 2.4.99.- - Escherichia coli ED1a; GenBank CAR10598.2; UniProt B7MR15
retaining undecaprenyl-diphospho-oligosaccharyl transferase (ECA polymerase; WzyE), EC 2.4.99.- - Escherichia coli O103:H2 str. 12009; GenBank BAI33073.1
retaining undecaprenyl-diphospho-oligosaccharyl transferase (ECA polymerase; WzyE), EC 2.4.99.- - Escherichia coli O127:H6 str. E2348/69; GenBank CAS11643.1; UniProt B7UNB2
retaining undecaprenyl-diphospho-oligosaccharyl transferase (ECA polymerase; WzyE), EC 2.4.99.- - Escherichia coli str. K-12 substr. MG1655; GenBank AAC76800.1; UniProt P27835
retaining undecaprenyl-diphospho-oligosaccharyl transferase (ECA polymerase; WzyE), EC 2.4.99.- - Escherichia coli W; GenBank ADT77417.1; UniProt E0J3Z8
retaining undecaprenyl-diphospho-oligosaccharyl transferase (ECA polymerase; WzyE), EC 2.4.99.- - Salmonella enterica subsp. enterica serovar Agona str. SL483; GenBank ACH50550.1; UniProt B5EZ53
retaining undecaprenyl-diphospho-oligosaccharyl transferase (ECA polymerase; WzyE), EC 2.4.99.- - Salmonella enterica subsp. enterica serovar Dublin str. CT_02021853; GenBank ACH73921.1; UniProt B5FN87
retaining undecaprenyl-diphospho-oligosaccharyl transferase (ECA polymerase; WzyE), EC 2.4.99.- - Salmonella enterica subsp. enterica serovar Heidelberg str. SL476; GenBank ACF69242.1; UniProt B4TB26
retaining undecaprenyl-diphospho-oligosaccharyl transferase (ECA polymerase; WzyE), EC 2.4.99.- - Salmonella enterica subsp. enterica serovar Newport str. SL254; GenBank ACF61556.1; UniProt B4SZ39
retaining undecaprenyl-diphospho-oligosaccharyl transferase (ECA polymerase; WzyE), EC 2.4.99.- - Salmonella enterica subsp. enterica serovar Schwarzengrund str. CVM19633; GenBank ACF89798.1; UniProt B4TNU6